# Protein modification > glycosylation > N-linked glycosylation > dolichol-phosphate-glucose synthase (ALG5)

Organism: Vaccinium macrocarpon
Source: MapMan bin assignment (PLAZA 5.0)

Genes assigned to this bin (2):
- vmacro10234
- vmacro10235

Identifier: 18.1.1.3
Parent bin: Protein modification > glycosylation > N-linked glycosylation
